# Multi-process regulation > SnRK1-kinase regulatory system > SnRK1-interacting factor (FLZ)

Organism: Durio zibethinus
Source: MapMan bin assignment (PLAZA 5.0)

Genes assigned to this bin (28):
Duzib041G0664, Duzib052G0974, Duzib068G0671, Duzib093G1495, Duzib116G0810, Duzib133G0874, Duzib133G1531, Duzib138G1276, Duzib138G1471, Duzib138G1817, Duzib147G0131, Duzib150G1085, Duzib151G0670, Duzib151G1130, Duzib160G0184, Duzib160G0349, Duzib168G1432, Duzib187G0020, Duzib187G0514, Duzib192G0028, Duzib192G0167, Duzib205G0215, Duzib211G0670, Duzib212G0188, Duzib212G0779,
Duzib235G0305, Duzib235G0332, Duzib264G1208

Identifier: 27.3.3
Parent bin: Multi-process regulation > SnRK1-kinase regulatory system
